One subsystem of AGORA2 Eubacterium infirmum F0142, a genome-scale metabolic model of Eubacterium infirmum F0142, version 2.01: 10 reactions and 9 genes.

reaction | equation | compartment | EC | gene rule | PMID
aldehyde dehydrogenase (aminoacetaldehyde, nad[c]) | Aminoacetaldehyde + H2O + NAD+ <-> Glycine + 2 H+ + NADH | cytosol | 1.2.1.3 | HMPREF0380_RS03080 | -
Acetyl-CoA:carbon-dioxide ligase (ADP-forming) | Acetyl-CoA + Carboxybiotin-carboxyl-carrier protein -> Holocarboxylase (biotin covalent bound to Lys residue of apoC) + Malonyl-CoA | cytosol | 6.4.1.2 | unknown gene and HMPREF0380_RS03960 | -
acetate kinase | Acetate + ATP <-> Acetyl phosphate + ADP | cytosol | 2.7.2.1 | HMPREF0380_RS05830 | -
phosphotransacetylase | Acetyl-CoA + phosphate <-> Acetyl phosphate + CoA | cytosol | 2.3.1.8 | HMPREF0380_RS00995 | -
alcohol dehydrogenase (glycerol) | D-Glyceraldehyde + H+ + NADH <-> Glycerol + NAD+ | cytosol | 1.1.1.1 | HMPREF0380_RS05185 or HMPREF0380_RS00555 | -
Hydroxyacylglutathione Hydrolase | H2O + (R)-S-lactoylglutathionate(1-) -> Reduced glutathione + H+ + D-lactate | cytosol | 3.1.2.6 | HMPREF0380_RS05735 | -
L-Lactate dehydrogenase, irreversible | 2 Ferricytochrome c + L-lactate -> 2 Ferrocytochrome C + 2 H+ + Pyruvate | cytosol | - | HMPREF0380_RS03255 | -
Pyruvate-flavodoxin oxidoreductase (EC 1.2.7.-) | Acetyl-CoA + CO2 + Reduced ferredoxin <-> CoA + Oxidized ferredoxin + H+ + Pyruvate | cytosol | 1.2.7.1 | HMPREF0380_RS03665 | -
L-Lactate dehydrogenase (ubiquinone) | L-lactate + Ubiquinone-8 -> Pyruvate + Ubiquinol-8 | cytosol | 1.1.2.3 | HMPREF0380_RS03255 | -
L-Lactate dehydrogenase (menaquinone) | L-lactate + Menaquinone 8 -> Menaquinol 8 + Pyruvate | cytosol | 1.1.2.3 | HMPREF0380_RS03255 | -

Subsystem: Pyruvate metabolism